Organism: Aliicoccus persicus. Proteins placed by automatic annotation (unreviewed entries).

Member: acyl phosphate:glycerol-3-phosphate acyltransferase (EC 2.3.1.275). Genes: plsY (SAMN05192557_0278, A0A662Z318)
  an acyl phosphate + sn-glycerol 3-phosphate = a 1-acyl-sn-glycero-3-phosphate + phosphate [RHEA:34075]
Member: phosphate acyltransferase (EC 2.3.1.274). Genes: plsX (SAMN05192557_0155, A0A662Z2Q2)
  a fatty acyl-[ACP] + phosphate = an acyl phosphate + holo-[ACP] [RHEA:42292]

Pathway: phospholipid metabolism (lipid metabolism) in Aliicoccus persicus.
